Biotin biosynthesis in Phytophthora sojae strain P6497

Class: Cofactor biosynthesis. Proteins placed by automatic annotation (unreviewed entries).

Other members. Genes: PHYSODRAFT_258968 (G5A2E5), PHYSODRAFT_526228 (G5A933), PHYSODRAFT_340219 (G5A968)
